Organism: Arabidopsis thaliana
Source: MapMan bin assignment (PLAZA 5.0)

Genes assigned to this bin (3):
- AT1G53900 (Eukaryotic translation initiation factor 2B (eIF-2B) family protein)
- AT1G53880 (translation initiation factor eIF-2B subunit alpha)
- AT1G72340 (NagB/RpiA/CoA transferase-like superfamily protein)

MapMan bin: Protein biosynthesis > translation initiation > Pre-Initiation Complex (PIC) module > eIF2 Met-tRNA binding factor activity > eIF2-GDP recycling complex (eIF2B) > component eIF2B-alpha
Identifier: 17.4.1.2.3.1
Parent bin: Protein biosynthesis > translation initiation > Pre-Initiation Complex (PIC) module > eIF2 Met-tRNA binding factor activity > eIF2-GDP recycling complex (eIF2B)
